A KEGG organism pathway
Organism: Anas platyrhynchos (mallard) (Eukaryotes > Animals > Birds > Anseriformes)
The steps and any description are KEGG's general ones. This genome's genes are matched to them by orthology.

## Reaction sequence 1
1. 3-Phospho-D-glycerate <=> 3-Phosphonooxypyruvate. 3-Phospho-D-glycerate + NAD+ <=> 3-Phosphonooxypyruvate + NADH + H+ (R01513, EC 1.1.1.95). Catalysed by D-3-phosphoglycerate dehydrogenase / 2-oxoglutarate reductase: PHGDH (101800594).
2. 3-Phosphonooxypyruvate <=> O-Phospho-L-serine. O-Phospho-L-serine + 2-Oxoglutarate <=> 3-Phosphonooxypyruvate + L-Glutamate (R04173, EC 2.6.1.52). Catalysed by phosphoserine aminotransferase: PSAT1 (101794860).
3. O-Phospho-L-serine => L-Serine. O-Phospho-L-serine + H2O <=> L-Serine + Orthophosphate (R00582, EC 3.1.3.3). Catalysed by phosphoserine phosphatase: PSPH (101792685).

## Reaction sequence 2
1. Choline => Betaine aldehyde. Choline + Acceptor <=> Betaine aldehyde + Reduced acceptor (R01025, EC 1.1.99.1). Catalysed by choline dehydrogenase: CHDH (101802751).
2. Betaine aldehyde => Betaine. Betaine aldehyde + NAD+ + H2O <=> Betaine + NADH + 2 H+ (R02565, EC 1.2.1.8). Catalysed by aldehyde dehydrogenase family 7 member A1: ALDH7A1 (101793275). Alternatively: Betaine aldehyde + NADP+ + H2O <=> Betaine + NADPH + 2 H+ (R02566, EC 1.2.1.8). Catalysed by aldehyde dehydrogenase family 7 member A1: ALDH7A1.

## Reaction sequence 3
1. Glycine + Lipoylprotein <=> [Protein]-S8-aminomethyldihydrolipoyllysine + CO2 (R03425, EC 1.4.4.2). Catalysed by glycine cleavage system P protein (glycine dehydrogenase): GLDC (101791583).
2. [Protein]-S8-aminomethyldihydrolipoyllysine + Tetrahydrofolate <=> Dihydrolipoylprotein + 5,10-Methylenetetrahydrofolate + Ammonia (R04125, EC 2.1.2.10). Catalysed by glycine cleavage system T protein (aminomethyltransferase): AMT (113845106).
3. Dihydrolipoylprotein => Lipoylprotein. Dihydrolipoylprotein + NAD+ <=> Lipoylprotein + NADH + H+ (R03815, EC 1.8.1.4). Catalysed by dihydrolipoyl dehydrogenase: DLD (101801299), DLD (119716295).
4. From the substrate of step 2: Glycine + Tetrahydrofolate => Ammonia + 5,10-Methylenetetrahydrofolate. Glycine + Tetrahydrofolate + NAD+ <=> 5,10-Methylenetetrahydrofolate + Ammonia + CO2 + NADH + H+ (R01221, EC 1.4.1.27). Catalysed by glycine cleavage system P protein (glycine dehydrogenase): GLDC; dihydrolipoyl dehydrogenase: DLD; glycine cleavage system T protein (aminomethyltransferase): AMT; glycine cleavage system H protein: GCSH (101801260).

## Reaction sequence 4
1. Betaine => N,N-Dimethylglycine. Betaine + L-Homocysteine <=> N,N-Dimethylglycine + L-Methionine (R02821, EC 2.1.1.5). Catalysed by betaine-homocysteine S-methyltransferase: 101802407.
2. N,N-Dimethylglycine => Sarcosine. N,N-Dimethylglycine + Tetrahydrofolate + Electron-transferring flavoprotein <=> Sarcosine + 5,10-Methylenetetrahydrofolate + Reduced electron-transferring flavoprotein (R01565, EC 1.5.8.4). Catalysed by dimethylglycine dehydrogenase: DMGDH (101802594).
3. Sarcosine => Glycine. Sarcosine + Tetrahydrofolate + Electron-transferring flavoprotein <=> Glycine + 5,10-Methylenetetrahydrofolate + Reduced electron-transferring flavoprotein (R00611, EC 1.5.8.3). Catalysed by sarcosine dehydrogenase: SARDH (101793569).

## Reaction sequence 5
1. L-Serine + L-Homocysteine => L-Cystathionine. L-Serine + L-Homocysteine <=> L-Cystathionine + H2O (R01290, EC 4.2.1.22). Catalysed by cystathionine beta-synthase: 101797717, 101798015.
2. L-Cystathionine <=> L-Cysteine. L-Cystathionine + H2O <=> L-Cysteine + Ammonia + 2-Oxobutanoate (R01001, EC 4.4.1.1). Catalysed by cystathionine gamma-lyase: CTH (101795717).

## Reaction sequence 6
1. L-Arginine => Guanidinoacetate. L-Arginine + Glycine <=> L-Ornithine + Guanidinoacetate (R00565, EC 2.1.4.1). Catalysed by glycine amidinotransferase: GATM (101796257).
2. Guanidinoacetate => Creatine. S-Adenosyl-L-methionine + Guanidinoacetate <=> S-Adenosyl-L-homocysteine + Creatine (R01883, EC 2.1.1.2). Catalysed by guanidinoacetate N-methyltransferase: GAMT (101803779).
3. Creatine => Phosphocreatine. ATP + Creatine <=> ADP + Phosphocreatine (R01881, EC 2.7.3.2). Catalysed by creatine kinase: CKB (101793249), CKMT2 (101797300), CKMT1A (119718021).
4. Phosphocreatine => Creatinine. Phosphocreatine <=> Creatinine + Orthophosphate (R07420). Non-enzymatic.

## Reaction sequence 7 (genes listed for only part of it)
1. Betaine => N,N-Dimethylglycine. Reaction R13016. No gene is listed for this step.
2. N,N-Dimethylglycine => Sarcosine. Reaction R01565 (DMGDH), as in step 2 of reaction sequence 4.
3. Sarcosine => Glycine. Sarcosine + H2O + Oxygen <=> Glycine + Formaldehyde + Hydrogen peroxide (R00610, EC 1.5.3.1). Catalysed by sarcosine oxidase / L-pipecolate oxidase: PIPOX (113845621).
4. Glycine <=> L-Serine. 5,10-Methylenetetrahydrofolate + Glycine + H2O <=> Tetrahydrofolate + L-Serine (R00945, EC 2.1.2.1). Catalysed by glycine hydroxymethyltransferase: SHMT2 (101803642), SHMT1 (101802281).
5. L-Serine => Pyruvate. L-Serine <=> Pyruvate + Ammonia (R00220, EC 4.3.1.17, 4.3.1.19). Catalysed by threonine dehydratase: 101802992; L-serine/L-threonine ammonia-lyase: SDSL (113845347).

## Further reactions
L-Threonine <=> Glycine. L-Threonine <=> Glycine + Acetaldehyde (R00751, EC 4.1.2.48). Catalysed by threonine aldolase: 113845562.
Glycine => Glyoxylate. Glycine + H2O + Oxygen <=> Glyoxylate + Ammonia + Hydrogen peroxide (R00366, EC 1.4.3.3). Catalysed by D-amino-acid oxidase: DAO (119718513).
Glycine <=> Sarcosine. S-Adenosyl-L-methionine + Glycine <=> S-Adenosyl-L-homocysteine + Sarcosine (R00367, EC 2.1.1.20). Catalysed by glycine N-methyltransferase: 119716560, GNMT (113842961).
Glycine <=> L-2-Amino-3-oxobutanoic acid. Acetyl-CoA + Glycine <=> CoA + L-2-Amino-3-oxobutanoic acid (R00371, EC 2.3.1.29). Catalysed by glycine C-acetyltransferase: GCAT (101798307).
Aminoacetone => Methylglyoxal. Aminoacetone + H2O + Oxygen <=> Methylglyoxal + Ammonia + Hydrogen peroxide (R02529, EC 1.4.3.21, 1.4.3.4). Catalysed by monoamine oxidase: 101792808, 101793000; primary-amine oxidase: 101792066, 101792268.
Glycine <=> Glyoxylate. Glycine + 2-Oxoglutarate <=> Glyoxylate + L-Glutamate (R00372, EC 2.6.1.44). Catalysed by alanine-glyoxylate transaminase / (R)-3-amino-2-methylpropionate-pyruvate transaminase: AGXT2 (101799853); alanine-glyoxylate transaminase / serine-glyoxylate transaminase / serine-pyruvate transaminase: AGXT (101789792).
Glycine => 5-Aminolevulinate. Succinyl-CoA + Glycine <=> 5-Aminolevulinate + CoA + CO2 (R00830, EC 2.3.1.37). Catalysed by 5-aminolevulinate synthase: ALAS1 (101793120).
Glycine <=> L-Allothreonine. L-Allothreonine <=> Glycine + Acetaldehyde (R06171, EC 4.1.2.48). Catalysed by threonine aldolase: 113845562.
L-Threonine => 2-Oxobutanoate. L-Threonine <=> 2-Oxobutanoate + Ammonia (R00996, EC 4.3.1.19). Catalysed by threonine dehydratase: 101802992; L-serine/L-threonine ammonia-lyase: SDSL.
L-Threonine => L-2-Amino-3-oxobutanoic acid. L-Threonine + NAD+ <=> L-2-Amino-3-oxobutanoic acid + NADH + H+ (R01465, EC 1.1.1.103). Catalysed by threonine 3-dehydrogenase: 101794341.
L-Serine <=> Hydroxypyruvate. L-Serine + Pyruvate <=> Hydroxypyruvate + L-Alanine (R00585, EC 2.6.1.51). Catalysed by alanine-glyoxylate transaminase / serine-glyoxylate transaminase / serine-pyruvate transaminase: AGXT.
L-Serine <=> Glycine. L-Serine + Glyoxylate <=> Hydroxypyruvate + Glycine (R00588, EC 2.6.1.45). Catalysed by alanine-glyoxylate transaminase / serine-glyoxylate transaminase / serine-pyruvate transaminase: AGXT.
D-Serine <=> Pyruvate. D-Serine <=> Pyruvate + Ammonia (R00221, EC 4.3.1.18). Catalysed by D-serine ammonia-lyase: 113841941.
L-Serine => L-Cysteine. L-Serine + Hydrogen sulfide <=> L-Cysteine + H2O (R00891, EC 4.2.1.22). Catalysed by cystathionine beta-synthase: 101797717, 101798015.
D-Glycerate <=> Hydroxypyruvate. D-Glycerate + NAD+ <=> Hydroxypyruvate + NADH + H+ (R01388, EC 1.1.1.81). Catalysed by glyoxylate/hydroxypyruvate reductase: GRHPR (101789544).
D-Glycerate <=> Hydroxypyruvate. D-Glycerate + NADP+ <=> Hydroxypyruvate + NADPH + H+ (R01392, EC 1.1.1.79, 1.1.1.81). Catalysed by glyoxylate/hydroxypyruvate reductase: GRHPR.
D-Glycerate => 2-Phospho-D-glycerate. D-Glycerate + ATP <=> 2-Phospho-D-glycerate + ADP (R08572, EC 2.7.1.165). Catalysed by glycerate 2-kinase: GLYCTK (101794217).
2-Phospho-D-glycerate <=> 3-Phospho-D-glycerate (R01518, EC 5.4.2.11). Catalysed by 2,3-bisphosphoglycerate-dependent phosphoglycerate mutase: PGAM1 (119717297); bisphosphoglycerate/phosphoglycerate mutase: BPGM (101803151).

## Compounds on the reference map, across all species
CO2; Ammonia; Pyruvate; Glycine; Glyoxylate; L-Aspartate; L-Serine; L-Tryptophan; L-Cysteine; Tetrahydrofolate; 2-Oxobutanoate; Choline; 5,10-Methylenetetrahydrofolate; Hydroxypyruvate; L-Threonine; 3-Phospho-D-glycerate; Sarcosine; D-Glycerate; L-Homoserine; Creatine; 5-Aminolevulinate; L-Aspartate 4-semialdehyde; Methylglyoxal; Betaine aldehyde; Guanidinoacetate; 2-Phospho-D-glycerate; Betaine; D-Serine; 1,3-Diaminopropane; O-Phospho-L-serine; N,N-Dimethylglycine; O-Phospho-L-homoserine; [Protein]-S8-aminomethyldihydrolipoyllysine; Aminoacetone; Lipoylprotein; L-Cystathionine; Phosphatidylserine; Dihydrolipoylprotein; 4-Phospho-L-aspartate; (R)-1-Aminopropan-2-ol; 3-Phosphonooxypyruvate; L-2,4-Diaminobutanoate; L-2-Amino-3-oxobutanoic acid; L-Allothreonine; Ectoine; N(gamma)-Acetyldiaminobutyrate; 5-Hydroxyectoine; N(alpha)-Acetyl-L-2,4-diaminobutyrate

This pathway is Glycine, serine and threonine metabolism - Anas platyrhynchos (mallard).
KEGG pathway apla00260
Class: Metabolism > Amino acid metabolism

Serine is derived from 3-phospho-D-glycerate, an intermediate of glycolysis, and glycine is derived from serine. Threonine is an essential amino acid, which animals cannot synthesize. In bacteria and plants, threonine is derived from aspartate.

## Modules complete in this genome
Serine biosynthesis, glycerate-3P => serine (M00020)
Cysteine biosynthesis, homocysteine + serine => cysteine (M00338)
Creatine pathway (M00047)
Betaine biosynthesis, choline => betaine (M00555)
Glycine cleavage system (M00621)
Betaine metabolism, animals, betaine => glycine (M00974)

## Related pathways
Glycolysis / Gluconeogenesis; Citrate cycle (TCA cycle); Purine metabolism; Alanine, aspartate and glutamate metabolism; Cysteine and methionine metabolism; Valine, leucine and isoleucine biosynthesis; Arginine and proline metabolism; D-Amino acid metabolism; Glycerophospholipid metabolism; Sphingolipid metabolism; Pyruvate metabolism; Glyoxylate and dicarboxylate metabolism; Propanoate metabolism; Porphyrin metabolism; Sulfur metabolism
